Organism: Brachypodium distachyon
Source: MapMan bin assignment (PLAZA 5.0)

Genes assigned to this bin (1):
- LOC100826043 (protein STABILIZED1)

MapMan bin: RNA processing > pre-mRNA splicing > U2-type-intron-specific major spliceosome > U5 small nuclear ribonucleoprotein particle (snRNP) > protein factor (PRPF6/PRP1/STA1)
Identifier: 16.2.1.4.5
Parent bin: RNA processing > pre-mRNA splicing > U2-type-intron-specific major spliceosome > U5 small nuclear ribonucleoprotein particle (snRNP)
